Homologous recombination - Thermocrinis albus
KEGG pathway tal03440
Organism: Thermocrinis albus (Prokaryotes > Bacteria > Aquificota > Thermocrinis)
Derived from the reference map by orthology, which does not show that the pathway is active here.
Class: Genetic Information Processing > Replication and repair

Homologous recombination (HR) is essential for the accurate repair of DNA double-strand breaks (DSBs), potentially lethal lesions. HR takes place in the late S-G2 phase of the cell cycle and involves the generation of a single-stranded region of DNA, followed by strand invasion, formation of a Holliday junction, DNA synthesis using the intact strand as a template, branch migration and resolution. It is investigated that RecA/Rad51 family proteins play a central role. The breast cancer susceptibility protein Brca2 and the RecQ helicase BLM (Bloom syndrome mutated) are tumor suppressors that maintain genome integrity, at least in part, through HR.

## Genes
* Thal_1509: phosphoesterase RecJ domain protein [K07462; EC 3.1.-.-]
* Thal_0173: single-strand binding protein [K03111]
* Thal_1494: recombination protein RecR [K06187]
* Thal_1055: recA protein [K03553]
* Thal_0197: ATP-dependent DNA helicase RecG [K03655; EC 5.6.2.4]
* Thal_0315: DNA polymerase III, alpha subunit [K02337; EC 2.7.7.7]
* Thal_1223: DNA polymerase III, beta subunit [K02338; EC 2.7.7.7]
* Thal_0911: DNA polymerase III, subunits gamma and tau [K02343; EC 2.7.7.7]
* Thal_0304: DNA polymerase III, delta subunit [K02340; EC 2.7.7.7]
* Thal_0789: DNA-directed DNA polymerase [K02341; EC 2.7.7.7]
* Thal_0208: Exonuclease RNase T and DNA polymerase III [K02342; EC 2.7.7.7]
* Thal_0117: Primosomal protein N' (replication factor Y) - superfamily II helicase-like protein [K04066; EC 5.6.2.4]
